A KEGG organism pathway
Organism: Otolemur garnettii (small-eared galago) (Eukaryotes > Animals > Mammals > Primates)
Projected from a reference pathway through KEGG orthologs, so not all of it need apply to this organism.

Interactions and regulation (reference wiring, genes placed by orthology):
  HRAS activates BRAF/RAF1/ARAF.
  BRAF/RAF1/ARAF activates MAP2K1/MAP2K2 by phosphorylation.
  MAP2K1/MAP2K2 activates MAPK1/MAPK3 by phosphorylation.
  MAPK1/MAPK3 activates RPS6KA5 by phosphorylation.
  FGFR3 acts indirectly on HRAS/KRAS/NRAS.
  HRAS/KRAS/NRAS activates BRAF/RAF1/ARAF.
  RASSF1 has lost its interaction with HRAS/KRAS/NRAS.
  DAPK1/DAPK2/DAPK3 has lost its interaction with MAPK1/MAPK3.
  100943080 [CDKN2A] has lost its interaction with 100947328 [MDM2] group (100947328 [MDM2], 100953808 [MDM2], 100961605 [MDM2], 111727809 [MDM2]).
  100947328 [MDM2] group inhibits TP53.
  CDKN1A has lost its interaction with the complex of CDK4 + CCND1.
  The complex of CDK4 + CCND1 phosphorylates RB1.
  100943080 [CDKN2A] has lost its interaction with the complex of CDK4 + CCND1.
  E2F1/E2F2/E2F3 dissociates from RB1.
  EGF activates ERBB2 and EGFR.

Genes:
  TYMP (100961589): thymidine phosphorylase isoform X1 [K00758; EC 2.4.2.4]
  MMP1 (100951906): interstitial collagenase [K01388; EC 3.4.24.7]
  MMP2 (100965003): 72 kDa type IV collagenase [K01398; EC 3.4.24.24]
  MMP9 (100942813): matrix metalloproteinase-9 [K01403; EC 3.4.24.35]
  CDK4 (100960589): cyclin-dependent kinase 4 [K02089; EC 2.7.11.22]
  HRAS (100951644): GTPase HRas isoform X1 [K02833]
  EGF (100959686): pro-epidermal growth factor [K04357]
  EGFR (100950302): epidermal growth factor receptor isoform X1 [K04361; EC 2.7.10.1]
  BRAF (100955336): serine/threonine-protein kinase B-raf isoform X1 [K04365; EC 2.7.11.1]
  RAF1 (100941062): RAF proto-oncogene serine/threonine-protein kinase isoform X1 [K04366; EC 2.7.11.1]
  MAP2K1 (100959926): dual specificity mitogen-activated protein kinase kinase 1 [K04368; EC 2.7.12.2]
  MAP2K2 (100956072): dual specificity mitogen-activated protein kinase kinase 2 isoform X2 [K04369; EC 2.7.12.2]
  MAPK1 (100951533): mitogen-activated protein kinase 1 [K04371; EC 2.7.11.24]
  MAPK3 (100957343): mitogen-activated protein kinase 3 [K04371; EC 2.7.11.24]
  MYC (100952981): myc proto-oncogene protein [K04377]
  RPS6KA5 (100964034): ribosomal protein S6 kinase alpha-5 [K04445; EC 2.7.11.1]
  TP53 (100963622): cellular tumor antigen p53 [K04451]
  CCND1 (100958947): G1/S-specific cyclin-D1 [K04503]
  ERBB2 (100953964): receptor tyrosine-protein kinase erbB-2 [K05083; EC 2.7.10.1]
  FGFR3 (100962219): fibroblast growth factor receptor 3 [K05094; EC 2.7.10.1]
  VEGFA (100960272): vascular endothelial growth factor A [K05448]
  100958318: cadherin-1 [K05689]
  SRC (100941865): proto-oncogene tyrosine-protein kinase Src [K05704; EC 2.7.10.2]
  RB1 (100951476): retinoblastoma-associated protein [K06618]
  E2F3 (100942819): transcription factor E2F3 [K06620]
  100943080: cyclin-dependent kinase inhibitor 2A [K06621]
  CDKN1A (100946725): cyclin-dependent kinase inhibitor 1 [K06625]
  100947328: LOW QUALITY PROTEIN: E3 ubiquitin-protein ligase Mdm2-like [K06643; EC 2.3.2.27]
  100953808: E3 ubiquitin-protein ligase Mdm2-like isoform X1 [K06643; EC 2.3.2.27]
  100961605: E3 ubiquitin-protein ligase Mdm2-like isoform X1 [K06643; EC 2.3.2.27]
  111727809: E3 ubiquitin-protein ligase Mdm2 [K06643; EC 2.3.2.27]
  KRAS (100953050): GTPase KRas isoform X3 [K07827]
  NRAS (100949583): GTPase NRas isoform X1 [K07828]
  HBEGF (100955169): proheparin-binding EGF-like growth factor [K08523]
  DAPK1 (100944371): death-associated protein kinase 1 [K08803; EC 2.7.11.1]
  DAPK2 (100954257): death-associated protein kinase 2 isoform X1 [K08803; EC 2.7.11.1]
  DAPK3 (100955132): death-associated protein kinase 3 [K08803; EC 2.7.11.1]
  ARAF (100947929): serine/threonine-protein kinase A-Raf [K08845; EC 2.7.11.1]
  E2F2 (100956861): transcription factor E2F2 [K09389]
  RASSF1 (100964307): ras association domain-containing protein 1 isoform X3 [K09850]
  CXCL8 (111725388): interleukin-8 [K10030]
  THBS1 (100949247): thrombospondin-1 [K16857]
  E2F1 (100957114): transcription factor E2F1 [K17454]
  UPK3A (100945209): uroplakin-3a isoform X1 [K19520]

Name of this pathway: Bladder cancer - Otolemur garnettii (small-eared galago)
KEGG pathway oga05219
Class: Human Diseases > Cancer: specific types
